Succinyl-CoA degradation in Channa argus

Class: Ketone metabolism. Proteins placed by automatic annotation (unreviewed entries).

Sub-pathway: acetoacetyl-CoA from succinyl-CoA
Step 1 of 1: 3-oxoacid CoA-transferase (EC 2.8.3.5). Genes: EXN66_Car011344 (A0A6G1Q094)
  a 3-oxo acid + succinyl-CoA = a 3-oxoacyl-CoA + succinate [RHEA:24564]
  acetoacetate + succinyl-CoA = acetoacetyl-CoA + succinate [RHEA:25480]
